Pyridoxine 5'-phosphate biosynthesis in Gibbsiella quercinecans

Class: Cofactor biosynthesis. Proteins placed by automatic annotation (unreviewed entries).

Sub-pathway: pyridoxine 5'-phosphate from D-erythrose 4-phosphate
Step 1 of 5: erythrose-4-phosphate dehydrogenase (EC 1.2.1.72). Genes: gapA (AWC35_16120, A0A250B3U2)
  D-erythrose 4-phosphate + NAD(+) + H2O = 4-phospho-D-erythronate + NADH + 2 H(+) [RHEA:12056]
Step 2 of 5: 4-phosphoerythronate dehydrogenase (EC 1.1.1.290). Genes: pdxB (AWC35_19570, A0A250B535)
  4-phospho-D-erythronate + NAD(+) = (R)-3-hydroxy-2-oxo-4-phosphooxybutanoate + NADH + H(+) [RHEA:18829]
Step 3 of 5: phosphoserine transaminase (EC 2.6.1.52). Genes: serC (AWC35_20170, A0A250B5T1)
  O-phospho-L-serine + 2-oxoglutarate = 3-phosphooxypyruvate + L-glutamate [RHEA:14329]
  4-(phosphooxy)-L-threonine + 2-oxoglutarate = (R)-3-hydroxy-2-oxo-4-phosphooxybutanoate + L-glutamate [RHEA:16573]
Step 4 of 5: 4-hydroxythreonine-4-phosphate dehydrogenase (EC 1.1.1.262). Genes: pdxA (AWC35_08705, A0A250B021)
  4-(phosphooxy)-L-threonine + NAD(+) = 3-amino-2-oxopropyl phosphate + CO2 + NADH [RHEA:32275]
Step 5 of 5: pyridoxine 5'-phosphate synthase (EC 2.6.99.2). Genes: pdxJ (AWC35_17455, A0A250B415)
  3-amino-2-oxopropyl phosphate + 1-deoxy-D-xylulose 5-phosphate = pyridoxine 5'-phosphate + phosphate + 2 H2O + H(+) [RHEA:15265]
